L-histidine biosynthesis in Persicimonas caeni

Class: Amino-acid biosynthesis. Proteins placed by automatic annotation (unreviewed entries).

Sub-pathway: L-histidine from 5-phospho-alpha-D-ribose 1-diphosphate
Step 1 of 9: ATP phosphoribosyltransferase (EC 2.4.2.17). Genes: hisG (FIV42_26240, A0A4Y6Q0L6), hisG (FIV42_29620, A0A4Y6Q2G5)
  1-(5-phospho-beta-D-ribosyl)-ATP + diphosphate = 5-phospho-alpha-D-ribose 1-diphosphate + ATP [RHEA:18473]
Step 3 of 9: phosphoribosyl-AMP cyclohydrolase (EC 3.5.4.19); phosphoribosyl-ATP diphosphatase (EC 3.6.1.31). Genes: hisE (FIV42_29595, A0A4Y6Q2D7)
  1-(5-phospho-beta-D-ribosyl)-5'-AMP + H2O = 1-(5-phospho-beta-D-ribosyl)-5-[(5-phospho-beta-D-ribosylamino)methylideneamino]imidazole-4-carboxamide [RHEA:20049]
  1-(5-phospho-beta-D-ribosyl)-ATP + H2O = 1-(5-phospho-beta-D-ribosyl)-5'-AMP + diphosphate + H(+) [RHEA:22828]
Step 5 of 9: imidazole glycerol-phosphate synthase (EC 4.3.2.10). Genes: hisF (FIV42_29600, A0A4Y6Q2I4)
  5-[(5-phospho-1-deoxy-D-ribulos-1-ylimino)methylamino]-1-(5-phospho-beta-D-ribosyl)imidazole-4-carboxamide + L-glutamine = D-erythro-1-(imidazol-4-yl)glycerol 3-phosphate + 5-amino-1-(5-phospho-beta-D-ribosyl)imidazole-4-carboxamide + L-glutamate + H(+) [RHEA:24793]
Step 5 of 9: imidazole glycerol-phosphate synthase (EC 4.3.2.10); glutaminase (EC 3.5.1.2). Genes: hisH (FIV42_29605, A0A4Y6Q2H3)
  5-[(5-phospho-1-deoxy-D-ribulos-1-ylimino)methylamino]-1-(5-phospho-beta-D-ribosyl)imidazole-4-carboxamide + L-glutamine = D-erythro-1-(imidazol-4-yl)glycerol 3-phosphate + 5-amino-1-(5-phospho-beta-D-ribosyl)imidazole-4-carboxamide + L-glutamate + H(+) [RHEA:24793]
  L-glutamine + H2O = L-glutamate + NH4(+) [RHEA:15889]
Step 6 of 9: imidazoleglycerol-phosphate dehydratase (EC 4.2.1.19). Genes: hisB (FIV42_29610, A0A4Y6Q2D8)
  D-erythro-1-(imidazol-4-yl)glycerol 3-phosphate = 3-(imidazol-4-yl)-2-oxopropyl phosphate + H2O [RHEA:11040]
Step 7 of 9: histidinol-phosphate transaminase (EC 2.6.1.9). Genes: hisC (FIV42_09600, A0A4Y6PRW6), hisC (FIV42_25830, A0A4Y6Q0D4)
  L-histidinol phosphate + 2-oxoglutarate = 3-(imidazol-4-yl)-2-oxopropyl phosphate + L-glutamate [RHEA:23744]

Not placed at a step:
Other members. Genes: hisZ (FIV42_26235, A0A4Y6Q0R4)
